A KEGG organism pathway
Organism: Suicoccus acidiformans (Prokaryotes > Bacteria > Bacilli > Suicoccus)
The steps and any description are KEGG's general ones. This genome's genes are matched to them by orthology.

Genes:
* rpoB (CL176_11880): DNA-directed RNA polymerase subunit beta [K03043; EC 2.7.7.6]
* rpoC (CL176_11875): DNA-directed RNA polymerase subunit beta' [K03046; EC 2.7.7.6]
* CL176_11080: DNA-directed RNA polymerase subunit alpha [K03040; EC 2.7.7.6]
* CL176_06085: DNA-directed RNA polymerase subunit omega [K03060; EC 2.7.7.6]
* rpoE (CL176_00375): DNA-directed RNA polymerase subunit delta [K03048]

Name of this pathway: RNA polymerase - Suicoccus acidiformans
KEGG pathway abae03020
Class: Genetic Information Processing > Transcription
